A KEGG organism pathway
Organism: Dehalogenimonas lykanthroporepellens (Prokaryotes > Bacteria > Chloroflexota > Dehalogenimonas)
Derived from the reference map by orthology, which does not show that the pathway is active here.

[Interactions and regulation (reference wiring, genes placed by orthology)]
  Orthophosphate is linked to Dehly_1190 [phoR]/Dehly_1314 [phoR] (relation type not given).
  Dehly_1190 [phoR]/Dehly_1314 [phoR] activates Dehly_0985 [phoB1] by phosphorylation.
  Dehly_0985 [phoB1] induces expression of Dehly_1316 [ALP].
  Copper is linked to Dehly_0482 [cusS]/Dehly_1547 [cusS] (relation type not given).
  Dehly_1140 [liaR] induces expression of Dehly_1140 [liaR].

[Genes]
  Dehly_1190: multi-sensor signal transduction histidine kinase [K07636; EC 2.7.13.3]
  Dehly_1314: multi-sensor signal transduction histidine kinase [K07636; EC 2.7.13.3]
  Dehly_0985: putative two component transcriptional regulator, winged helix family [K07658]
  Dehly_1316: Alkaline phosphatase [K01077; EC 3.1.3.1]
  Dehly_1318: phosphate binding protein [K02040]
  Dehly_0895: peptidase S1 and S6 chymotrypsin/Hap [K04771; EC 3.4.21.107]
  Dehly_0482: integral membrane sensor signal transduction histidine kinase [K07644; EC 2.7.13.3]
  Dehly_1547: integral membrane sensor signal transduction histidine kinase [K07644; EC 2.7.13.3]
  Dehly_1149: two component transcriptional regulator, winged helix family [K07667]
  Dehly_0866: two component transcriptional regulator, winged helix family [K07668]
  Dehly_0999: two component transcriptional regulator, winged helix family [K07668]
  Dehly_0001: chromosomal replication initiator protein DnaA [K02313]
  Dehly_1220: two component transcriptional regulator, LuxR family [K07692]
  Dehly_1140: two component transcriptional regulator, LuxR family [K11618]
  Dehly_0878: nitrogen regulatory protein P-II [K04751]
  Dehly_0559: glutamine synthetase, type I [K01915; EC 6.3.1.2]
  Dehly_1485: glutamine synthetase catalytic region [K01915; EC 6.3.1.2]
  Dehly_0161: general secretion family protein [K02650]
  Dehly_0171: general secretion [K02650]
  Dehly_0026: hydrogenase (NiFe) small subunit HydA [K06282; EC 1.12.99.6]
  Dehly_1287: hydrogenase (NiFe) small subunit HydA [K06282; EC 1.12.99.6]
  Dehly_0598: transcriptional regulator, Crp/Fnr family [K10914]
  Dehly_1336: transcriptional regulator, Crp/Fnr family [K10914]

This pathway is Two-component system - Dehalogenimonas lykanthroporepellens.
KEGG pathway dly02020
Class: Environmental Information Processing > Signal transduction
